Biotin biosynthesis in Nonomuraea deserti

Class: Cofactor biosynthesis. Proteins placed by automatic annotation (unreviewed entries).

Sub-pathway: biotin from 7,8-diaminononanoate
Step 1 of 2: dethiobiotin synthase (EC 6.3.3.3). Genes: bioD (E1292_09115, A0A4R4VUE8)
  (7R,8S)-7,8-diammoniononanoate + CO2 + ATP = (4R,5S)-dethiobiotin + ADP + phosphate + 3 H(+) [RHEA:15805]
